Organism: Chondrus crispus
Source: MapMan bin assignment (Mercator4 X4, Ensembl Plants 39)

Alpha chain (1):
- CHC_T00009045001 (ATP-citrate lyase)

Beta chain (1):
CHC_T00009158001

MapMan bin: Lipid metabolism > fatty acid synthesis > citrate shuttle > ATP-dependent citrate lyase complex
Identifier: 5.1.1.2
Parent bin: Lipid metabolism > fatty acid synthesis > citrate shuttle
Child terms with annotated genes: Lipid metabolism > fatty acid synthesis > citrate shuttle > ATP-dependent citrate lyase complex > alpha chain (1); Lipid metabolism > fatty acid synthesis > citrate shuttle > ATP-dependent citrate lyase complex > beta chain (1)
